Glycerophospholipid metabolism in Limosilactobacillus equigenerosi DSM 18793 = JCM 14505

Class: Membrane lipid metabolism. Proteins placed by automatic annotation (unreviewed entries).

Member: glycerol-3-phosphate dehydrogenase [NAD(P)(+)] (EC 1.1.1.94); glycerol-3-phosphate dehydrogenase (NAD(+)) (EC 1.1.1.8). Genes: gpsA (FC21_GL000972, A0A0R1UNT7)
  sn-glycerol 3-phosphate + NAD(+) = dihydroxyacetone phosphate + NADH + H(+) [RHEA:11092]
  sn-glycerol 3-phosphate + NADP(+) = dihydroxyacetone phosphate + NADPH + H(+) [RHEA:11096]
